Pathway: Glyoxylate and dicarboxylate metabolism - Saccharomyces paradoxus
KEGG pathway spao00630
Organism: Saccharomyces paradoxus (Eukaryotes > Fungi > Ascomycetes > Saccharomycetes)
Genes are placed on KEGG's reference pathway by orthology. The organism may not use every step.
Class: Metabolism > Carbohydrate metabolism

## Glyoxylate cycle (module M00012, complete in this genome)
1. Acetyl-CoA + Oxaloacetate <=> Citrate. Citrate + CoA <=> Acetyl-CoA + H2O + Oxaloacetate (R00351, EC 2.3.3.1). Catalysed by citrate synthase: SPAR_C00630, SPAR_N03040, SPAR_P02630.
2. Citrate <=> cis-Aconitate. Citrate <=> cis-Aconitate + H2O (R01325, EC 4.2.1.3). Catalysed by aconitate hydratase: SPAR_L03220.
3. cis-Aconitate <=> Isocitrate. Isocitrate <=> cis-Aconitate + H2O (R01900, EC 4.2.1.3). Catalysed by aconitate hydratase: SPAR_L03220.
4. Isocitrate => Glyoxylate. Isocitrate <=> Succinate + Glyoxylate (R00479, EC 4.1.3.1). Catalysed by isocitrate/methylisocitrate lyase: SPAR_E01400, SPAR_P02680.
5. Acetyl-CoA + Glyoxylate <=> (S)-Malate. (S)-Malate + CoA <=> Acetyl-CoA + H2O + Glyoxylate (R00472, EC 2.3.3.9). Catalysed by malate synthase: SPAR_I01860, SPAR_N01970.
6. (S)-Malate <=> Oxaloacetate. (S)-Malate + NAD+ <=> Oxaloacetate + NADH + H+ (R00342, EC 1.1.1.37). Catalysed by malate dehydrogenase: SPAR_D01580, SPAR_K01270, SPAR_O00300.

## Photorespiration (module M00532, partly present)
1. D-Ribulose 1,5-bisphosphate => 2-Phosphoglycolate + 3-Phospho-D-glycerate. Reaction R03140. No gene is listed for this step.
2. 2-Phosphoglycolate => Glycolate. Reaction R01334. No gene is listed for this step.
3. Glycolate + Oxygen <=> Glyoxylate + Hydrogen peroxide. Reaction R00475. No gene is listed for this step.
4. Hydrogen peroxide => Oxygen. 2 Hydrogen peroxide <=> Oxygen + 2 H2O (R00009, EC 1.11.1.6). Catalysed by catalase: SPAR_D04520, SPAR_G03090.
5. From the product of step 3: Glyoxylate + L-Glutamate => 2-Oxoglutarate + Glycine. Glycine + 2-Oxoglutarate <=> Glyoxylate + L-Glutamate (R00372, EC 2.6.1.44). Catalysed by alanine-glyoxylate transaminase / serine-glyoxylate transaminase / serine-pyruvate transaminase: SPAR_F00330.
* Alternative to step 5: Glyoxylate => Glycine. L-Alanine + Glyoxylate <=> Pyruvate + Glycine (R00369, EC 2.6.1.44). Catalysed by alanine-glyoxylate transaminase / serine-glyoxylate transaminase / serine-pyruvate transaminase: SPAR_F00330.
6. Glycine => L-Serine. 5,10-Methylenetetrahydrofolate + Glycine + H2O <=> Tetrahydrofolate + L-Serine (R00945, EC 2.1.2.1). Catalysed by glycine hydroxymethyltransferase: SPAR_B03600, SPAR_L01140.
7. L-Serine + Glyoxylate <=> Hydroxypyruvate + Glycine (R00588, EC 2.6.1.45). Catalysed by alanine-glyoxylate transaminase / serine-glyoxylate transaminase / serine-pyruvate transaminase: SPAR_F00330.
8. Hydroxypyruvate => D-Glycerate. D-Glycerate + NAD+ <=> Hydroxypyruvate + NADH + H+ (R01388, EC 1.1.1.26). Catalysed by glyoxylate reductase: SPAR_N00570.
9. D-Glycerate => 3-Phospho-D-glycerate. ATP + D-Glycerate <=> ADP + 3-Phospho-D-glycerate (R01514, EC 2.7.1.31). Catalysed by D-glycerate 3-kinase: SPAR_G04180.
10. From the product of step 7: Glycine => Ammonia. Glycine + Tetrahydrofolate + NAD+ <=> 5,10-Methylenetetrahydrofolate + Ammonia + CO2 + NADH + H+ (R01221, EC 1.4.1.27). Catalysed by glycine cleavage system P protein (glycine dehydrogenase): SPAR_M03040; dihydrolipoyl dehydrogenase: SPAR_F00440; glycine cleavage system T protein (aminomethyltransferase): SPAR_D02400; glycine cleavage system H protein: SPAR_A00200.

## Further reactions
* Acetyl-CoA => Acetoacetyl-CoA. 2 Acetyl-CoA <=> CoA + Acetoacetyl-CoA (R00238, EC 2.3.1.9). Catalysed by acetyl-CoA C-acetyltransferase: SPAR_P02360.
* Formate <=> CO2. Formate + NAD+ <=> H+ + CO2 + NADH (R00519, EC 1.17.1.9). Catalysed by formate dehydrogenase: SPAR_O04870, SPAR_P00040.
* Oxalate => Oxalyl-CoA. ATP + Oxalate + CoA <=> AMP + Diphosphate + Oxalyl-CoA (R01558, EC 6.2.1.8). Catalysed by oxalate---CoA ligase: SPAR_B03190.
* Glycolate <=> Glyoxylate. Glycolate + NAD+ <=> Glyoxylate + NADH + H+ (R00717, EC 1.1.1.26). Catalysed by glyoxylate reductase: SPAR_N00570.
* L-Glutamate => L-Glutamine. ATP + L-Glutamate + Ammonia <=> ADP + Orthophosphate + L-Glutamine (R00253, EC 6.3.1.2). Catalysed by glutamine synthetase: SPAR_P02970.
* Acetate => Acetyl-CoA. ATP + Acetate + CoA <=> AMP + Diphosphate + Acetyl-CoA (R00235, EC 6.2.1.1). Catalysed by acetyl-CoA synthetase: SPAR_A00120, SPAR_L02010.
* N-Formylderivatives => Formate. L-Formylkynurenine + H2O <=> Formate + L-Kynurenine (R01959, EC 3.5.1.9). Catalysed by kynurenine formamidase: SPAR_D06130.

## Modules complete in this genome
* Glyoxylate cycle (M00012)
* Glycine cleavage system (M00621)
